# DNA damage response > mismatch repair (MMR) > MSH2-x mismatch repair heterodimer components > component MSH7

Organism: Brassica oleracea
Source: MapMan bin assignment (PLAZA 5.0)

Genes assigned to this bin (1):
- BolC1t03872H

Identifier: 14.7.1.4
Parent bin: DNA damage response > mismatch repair (MMR) > MSH2-x mismatch repair heterodimer components
